# Coenzyme metabolism > iron-sulfur cluster assembly machinery > plastidial SUF system > assembly phase > SUF-SE sulfur transfer complex > cysteine desulfurase activator component SUF-E2/3

Organism: Zoysia japonica ssp. nagirizaki
Source: MapMan bin assignment (PLAZA 5.0)

Genes assigned to this bin (1):
- Zjn_sc00048.1.g01385.1.br

Identifier: 7.11.1.1.2.3
Parent bin: Coenzyme metabolism > iron-sulfur cluster assembly machinery > plastidial SUF system > assembly phase > SUF-SE sulfur transfer complex
